(R)-mevalonate degradation in Teichococcus deserti

Class: Metabolic intermediate metabolism. Proteins placed by automatic annotation (unreviewed entries).

Sub-pathway: (S)-3-hydroxy-3-methylglutaryl-CoA from (R)-mevalonate
Step 1 of 1: hydroxymethylglutaryl-CoA reductase (EC 1.1.1.88). Genes: BKE38_04820 (A0A1V2H791)
  (R)-mevalonate + 2 NAD(+) + CoA = (3S)-3-hydroxy-3-methylglutaryl-CoA + 2 NADH + 2 H(+) [RHEA:14833]
